Pyrimidine metabolism in Aliivibrio sp.
Subsystem of Aliivibrio_sp__A10_bc56__testmultiplegenomes_RAST_fbamodel_SEED_model (TheMEMOLab/SalmonMicrobialGenomeAtlas_SMGA), a genome-scale metabolic model of Aliivibrio sp.. It holds 64 reactions and 36 genes.
The model file names no subsystems; reactions are grouped by the subsystem or pathway that their identifiers have in BiGG, VMH, KEGG or MetaCyc, so a group may be only a fragment of its pathway.

reaction | equation | compartment | EC | gene rule | PMID
ATP:CMP phosphotransferase | ATP + CMP + H+ <=> ADP + CDP | cytosol_0 | 2.7.4.14, 2.7.4.25 | Aliivibrio_sp._A10_bc56__testmultiplegenomes.RAST.CDS.250 | -
2'-Deoxycytidine diphosphate:oxidized-thioredoxin 2'-oxidoreductase | CDP + trdrd => H2O + dCDP + trdox | cytosol_0 | 1.17.4.1 | Aliivibrio_sp._A10_bc56__testmultiplegenomes.RAST.CDS.2293 or Aliivibrio_sp._A10_bc56__testmultiplegenomes.RAST.CDS.2294 | -
ATP dCDP phosphotransferase | ATP + dCDP <=> ADP + dCTP | cytosol_0 | 2.7.4.6 | Aliivibrio_sp._A10_bc56__testmultiplegenomes.RAST.CDS.1685 | -
dCTP:cytidine 5'-phosphotransferase | dCTP + Cytidine <=> CMP + H+ + dCDP | cytosol_0 | 2.7.1.48 | Aliivibrio_sp._A10_bc56__testmultiplegenomes.RAST.CDS.242 | -
ATP dCMP phosphotransferase | ATP + H+ + dCMP <=> ADP + dCDP | cytosol_0 | 2.7.4.14, 2.7.4.25 | Aliivibrio_sp._A10_bc56__testmultiplegenomes.RAST.CDS.250 | -
dCTP:uridine 5'-phosphotransferase | Uridine + dCTP <=> H+ + UMP + dCDP | cytosol_0 | 2.7.1.48 | Aliivibrio_sp._A10_bc56__testmultiplegenomes.RAST.CDS.242 | -
dATP:uridine 5'-phosphotransferase | dATP + Uridine <=> H+ + UMP + dADP | cytosol_0 | 2.7.1.48 | Aliivibrio_sp._A10_bc56__testmultiplegenomes.RAST.CDS.242 | -
Uridine 5'-monophosphate phosphohydrolase | H2O + UMP => Phosphate + Uridine | cytosol_0 | 3.1.3.5 | (Aliivibrio_sp._A10_bc56__testmultiplegenomes.RAST.CDS.1123 or Aliivibrio_sp._A10_bc56__testmultiplegenomes.RAST.CDS.541) or (Aliivibrio_sp._A10_bc56__testmultiplegenomes.RAST.CDS.1858 or Aliivibrio_sp._A10_bc56__testmultiplegenomes.RAST.CDS.2680 or Aliivibrio_sp._A10_bc56__testmultiplegenomes.RAST.CDS.2588 or Aliivibrio_sp._A10_bc56__testmultiplegenomes.RAST.CDS.3089) or Aliivibrio_sp._A10_bc56__testmultiplegenomes.RAST.CDS.541 | -
dTTP:uridine 5'-phosphotransferase | Uridine + TTP => H+ + UMP + dTDP | cytosol_0 | 2.7.1.48 | Aliivibrio_sp._A10_bc56__testmultiplegenomes.RAST.CDS.242 | -
dGTP:uridine 5'-phosphotransferase | dGTP + Uridine <=> H+ + UMP + dGDP | cytosol_0 | 2.7.1.48 | Aliivibrio_sp._A10_bc56__testmultiplegenomes.RAST.CDS.242 | -
ATP UMP phosphotransferase | ATP + H+ + UMP <=> ADP + UDP | cytosol_0 | 2.7.4.14, 2.7.4.22, 2.7.4.4 | Aliivibrio_sp._A10_bc56__testmultiplegenomes.RAST.CDS.464 | -
dUTP:uridine 5'-phosphotransferase | Uridine + dUTP <=> H+ + UMP + dUDP | cytosol_0 | 2.7.1.48 | Aliivibrio_sp._A10_bc56__testmultiplegenomes.RAST.CDS.242 | -
ITP:uridine 5'-phosphotransferase | ITP + Uridine <=> H+ + IDP + UMP | cytosol_0 | 2.7.1.48 | Aliivibrio_sp._A10_bc56__testmultiplegenomes.RAST.CDS.242 | -
ITP:cytidine 5'-phosphotransferase | ITP + Cytidine <=> CMP + H+ + IDP | cytosol_0 | 2.7.1.48 | Aliivibrio_sp._A10_bc56__testmultiplegenomes.RAST.CDS.242 | -
dUTP:cytidine 5'-phosphotransferase | dUTP + Cytidine <=> CMP + H+ + dUDP | cytosol_0 | 2.7.1.48 | Aliivibrio_sp._A10_bc56__testmultiplegenomes.RAST.CDS.242 | -
ATP dUDP phosphotransferase | ATP + dUDP <=> ADP + dUTP | cytosol_0 | 2.7.4.6 | Aliivibrio_sp._A10_bc56__testmultiplegenomes.RAST.CDS.1685 | -
ATP dUMP phosphotransferase | ATP + H+ + dUMP <=> ADP + dUDP | cytosol_0 | 2.7.4.4, 2.7.4.9 | Aliivibrio_sp._A10_bc56__testmultiplegenomes.RAST.CDS.224 | -
dGTP:cytidine 5'-phosphotransferase | dGTP + Cytidine <=> CMP + H+ + dGDP | cytosol_0 | 2.7.1.48 | Aliivibrio_sp._A10_bc56__testmultiplegenomes.RAST.CDS.242 | -
ATP dTDP phosphotransferase | ATP + dTDP <=> ADP + TTP | cytosol_0 | 2.7.4.6 | Aliivibrio_sp._A10_bc56__testmultiplegenomes.RAST.CDS.1685 | -
dTTP:cytidine 5'-phosphotransferase | TTP + Cytidine => CMP + H+ + dTDP | cytosol_0 | 2.7.1.48 | Aliivibrio_sp._A10_bc56__testmultiplegenomes.RAST.CDS.242 | -
ATP:dTMP phosphotransferase | ATP + H+ + dTMP <=> ADP + dTDP | cytosol_0 | 2.7.4.12, 2.7.4.13, 2.7.4.9 | Aliivibrio_sp._A10_bc56__testmultiplegenomes.RAST.CDS.224 | -
UTP:uridine 5'-phosphotransferase | UTP + Uridine => UDP + H+ + UMP | cytosol_0 | 2.7.1.48 | Aliivibrio_sp._A10_bc56__testmultiplegenomes.RAST.CDS.242 | -
Uridine phosphate alpha D ribosyltransferase | Phosphate + Uridine <=> Uracil + Ribose 1-phosphate | cytosol_0 | 2.4.2.2, 2.4.2.3 | Aliivibrio_sp._A10_bc56__testmultiplegenomes.RAST.CDS.2701 | -
UMP diphosphate phospho alpha D ribosyltransferase | Uracil + PRPP => PPi + H+ + UMP | cytosol_0 | 2.4.2.9 | Aliivibrio_sp._A10_bc56__testmultiplegenomes.RAST.CDS.432 | -
deoxyuridine:orthophosphate 2-deoxy-D-ribosyltransferase | Phosphate + Deoxyuridine <=> Uracil + deoxyribose-1-phosphate | cytosol_0 | 2.4.2.1, 2.4.2.23, 2.4.2.3 | Aliivibrio_sp._A10_bc56__testmultiplegenomes.RAST.CDS.1570 or Aliivibrio_sp._A10_bc56__testmultiplegenomes.RAST.CDS.3096 | -
thymidine phosphate deoxy alpha D ribosyltransferase | Phosphate + Thymidine <=> Thymine + deoxyribose-1-phosphate | cytosol_0 | 2.4.2.2, 2.4.2.4 | Aliivibrio_sp._A10_bc56__testmultiplegenomes.RAST.CDS.1568 | -
GTP:uridine 5'-phosphotransferase | GTP + Uridine => GDP + H+ + UMP | cytosol_0 | 2.7.1.48 | Aliivibrio_sp._A10_bc56__testmultiplegenomes.RAST.CDS.242 | -
ATP:uridine 5'-phosphotransferase | ATP + Uridine => ADP + H+ + UMP | cytosol_0 | 2.7.1.48 | Aliivibrio_sp._A10_bc56__testmultiplegenomes.RAST.CDS.242 | -
dATP:cytidine 5'-phosphotransferase | dATP + Cytidine <=> CMP + H+ + dADP | cytosol_0 | 2.7.1.48 | Aliivibrio_sp._A10_bc56__testmultiplegenomes.RAST.CDS.242 | -
ATP CDP phosphotransferase | ATP + CDP <=> ADP + CTP | cytosol_0 | 2.7.4.6 | Aliivibrio_sp._A10_bc56__testmultiplegenomes.RAST.CDS.1685 | -
2 Deoxyuridine 5 triphosphate oxydized thioredoxin 2 oxidoreductase | CTP + trdrd => H2O + dCTP + trdox | cytosol_0 | 1.17.4.2 | Aliivibrio_sp._A10_bc56__testmultiplegenomes.RAST.CDS.3770 | -
CTP diphosphohydrolase diphosphate forming | H2O + CTP => PPi + CMP + 2 H+ | cytosol_0 | 3.6.1.-, 3.6.1.65, 3.6.1.8 | Aliivibrio_sp._A10_bc56__testmultiplegenomes.RAST.CDS.548 | -
ATP 2 deoxy 5 hydroxymethylcytidine 5 diphosphate phosphotransferase | ATP + 2'-Deoxy-5-hydroxymethylcytidine-5'-diphosphate => ADP + 2'-Deoxy-5-hydroxymethylcytidine-5'-triphosphate | cytosol_0 | 2.7.4.6 | Aliivibrio_sp._A10_bc56__testmultiplegenomes.RAST.CDS.1685 | -
2'-Deoxycytidine 5'-monophosphate phosphohydrolase | H2O + dCMP => Phosphate + Deoxycytidine | cytosol_0 | 3.1.3.-, 3.1.3.5 | Aliivibrio_sp._A10_bc56__testmultiplegenomes.RAST.CDS.541 or (Aliivibrio_sp._A10_bc56__testmultiplegenomes.RAST.CDS.3089 or Aliivibrio_sp._A10_bc56__testmultiplegenomes.RAST.CDS.1858 or Aliivibrio_sp._A10_bc56__testmultiplegenomes.RAST.CDS.2588 or Aliivibrio_sp._A10_bc56__testmultiplegenomes.RAST.CDS.2680) or (Aliivibrio_sp._A10_bc56__testmultiplegenomes.RAST.CDS.541 or Aliivibrio_sp._A10_bc56__testmultiplegenomes.RAST.CDS.1123) | -
Deoxycytidine aminohydrolase | H2O + H+ + Deoxycytidine => NH3 + Deoxyuridine | cytosol_0 | 3.5.4.14, 3.5.4.5 | Aliivibrio_sp._A10_bc56__testmultiplegenomes.RAST.CDS.2646 | -
ATP:deoxyuridine 5'-phosphotransferase | ATP + Deoxyuridine => ADP + H+ + dUMP | cytosol_0 | 2.7.1.21 | Aliivibrio_sp._A10_bc56__testmultiplegenomes.RAST.CDS.85 | -
2 Deoxyuridine 5 monophosphate phosphohydrolase | H2O + dUMP => Phosphate + Deoxyuridine | cytosol_0 | 3.1.3.5 | Aliivibrio_sp._A10_bc56__testmultiplegenomes.RAST.CDS.541 or Aliivibrio_sp._A10_bc56__testmultiplegenomes.RAST.CDS.541 or (Aliivibrio_sp._A10_bc56__testmultiplegenomes.RAST.CDS.3089 or Aliivibrio_sp._A10_bc56__testmultiplegenomes.RAST.CDS.1858 or Aliivibrio_sp._A10_bc56__testmultiplegenomes.RAST.CDS.2588 or Aliivibrio_sp._A10_bc56__testmultiplegenomes.RAST.CDS.2680) or (Aliivibrio_sp._A10_bc56__testmultiplegenomes.RAST.CDS.1123 or Aliivibrio_sp._A10_bc56__testmultiplegenomes.RAST.CDS.541) | -
5,10-Methylenetetrahydrofolate:dUMP C-methyltransferase | 5-10-Methylenetetrahydrofolate + dUMP => dTMP + Dihydrofolate | cytosol_0 | 2.1.1.45 | Aliivibrio_sp._A10_bc56__testmultiplegenomes.RAST.CDS.596 | -
Thymidylate 5'-phosphohydrolase | H2O + dTMP => Phosphate + Thymidine | cytosol_0 | 3.1.3.35, 3.1.3.5 | (Aliivibrio_sp._A10_bc56__testmultiplegenomes.RAST.CDS.1123 or Aliivibrio_sp._A10_bc56__testmultiplegenomes.RAST.CDS.541) or (Aliivibrio_sp._A10_bc56__testmultiplegenomes.RAST.CDS.3089 or Aliivibrio_sp._A10_bc56__testmultiplegenomes.RAST.CDS.1858 or Aliivibrio_sp._A10_bc56__testmultiplegenomes.RAST.CDS.2680 or Aliivibrio_sp._A10_bc56__testmultiplegenomes.RAST.CDS.2588) or Aliivibrio_sp._A10_bc56__testmultiplegenomes.RAST.CDS.541 | -
ATP:thymidine 5'-phosphotransferase | ATP + Thymidine => ADP + H+ + dTMP | cytosol_0 | 2.7.1.21 | Aliivibrio_sp._A10_bc56__testmultiplegenomes.RAST.CDS.85 | -
UDP glucose glucophosphohydrolase | H2O + UDP-glucose => 2 H+ + Glucose-1-phosphate + UMP | cytosol_0 | 3.6.1.45, 3.6.1.8, 3.6.1.9 | Aliivibrio_sp._A10_bc56__testmultiplegenomes.RAST.CDS.2588 or Aliivibrio_sp._A10_bc56__testmultiplegenomes.RAST.CDS.1858 | -
dCMP aminohydrolase | H2O + H+ + dCMP => NH3 + dUMP | cytosol_0 | 3.5.4.12 | Aliivibrio_sp._A10_bc56__testmultiplegenomes.RAST.CDS.2875 | -
Orotidine 5 phosphate diphosphate phospho alpha D ribosyl transferase | PRPP + Orotate => PPi + H+ + Orotidylic acid | cytosol_0 | 2.4.2.10 | Aliivibrio_sp._A10_bc56__testmultiplegenomes.RAST.CDS.1174 | -
orotidine 5 phosphate carboxy lyase UMP forming | H+ + Orotidylic acid => CO2 + UMP | cytosol_0 | 4.1.1.23 | Aliivibrio_sp._A10_bc56__testmultiplegenomes.RAST.CDS.245 | -
(S)-Dihydroorotate amidohydrolase | H2O + S-Dihydroorotate <=> H+ + N-Carbamoyl-L-aspartate | cytosol_0 | 3.5.2.3 | Aliivibrio_sp._A10_bc56__testmultiplegenomes.RAST.CDS.3106 | -
2',3'-Cyclic CMP 3'-nucleotidohydrolase | H2O + 2',3'-Cyclic CMP => H+ + 3'-CMP | cytosol_0 | 3.1.4.16 | Aliivibrio_sp._A10_bc56__testmultiplegenomes.RAST.CDS.2680 or Aliivibrio_sp._A10_bc56__testmultiplegenomes.RAST.CDS.1403 | -
Cytidine-5'-monophosphate phosphohydrolase | H2O + CMP => Phosphate + Cytidine | cytosol_0 | 3.1.3.5, 3.1.3.91 | (Aliivibrio_sp._A10_bc56__testmultiplegenomes.RAST.CDS.1123 or Aliivibrio_sp._A10_bc56__testmultiplegenomes.RAST.CDS.541) or (Aliivibrio_sp._A10_bc56__testmultiplegenomes.RAST.CDS.3089 or Aliivibrio_sp._A10_bc56__testmultiplegenomes.RAST.CDS.2680 or Aliivibrio_sp._A10_bc56__testmultiplegenomes.RAST.CDS.2588 or Aliivibrio_sp._A10_bc56__testmultiplegenomes.RAST.CDS.1858) or Aliivibrio_sp._A10_bc56__testmultiplegenomes.RAST.CDS.541 | -
GTP:cytidine 5'-phosphotransferase | GTP + Cytidine => GDP + CMP + H+ | cytosol_0 | 2.7.1.-, 2.7.1.48 | Aliivibrio_sp._A10_bc56__testmultiplegenomes.RAST.CDS.242 | -
ATP:cytidine 5'-phosphotransferase | ATP + Cytidine => ADP + CMP + H+ | cytosol_0 | 2.7.1.-, 2.7.1.213, 2.7.1.48 | Aliivibrio_sp._A10_bc56__testmultiplegenomes.RAST.CDS.242 | -
UTP:cytidine 5'-phosphotransferase | UTP + Cytidine => UDP + CMP + H+ | cytosol_0 | 2.7.1.48 | Aliivibrio_sp._A10_bc56__testmultiplegenomes.RAST.CDS.242 | -
Cytidine aminohydrolase | H2O + H+ + Cytidine => NH3 + Uridine | cytosol_0 | 3.5.4.5 | Aliivibrio_sp._A10_bc56__testmultiplegenomes.RAST.CDS.2646 | -
2',3'-Cyclic UMP 3'-nucleotidohydrolase | H2O + 2',3'-Cyclic UMP => H+ + 3'-UMP | cytosol_0 | 3.1.4.16 | Aliivibrio_sp._A10_bc56__testmultiplegenomes.RAST.CDS.2680 or Aliivibrio_sp._A10_bc56__testmultiplegenomes.RAST.CDS.1403 | -
5-Methylcytosine aminohydrolase | H2O + H+ + 5-Methylcytosine => NH3 + Thymine | cytosol_0 | 3.5.4.1 | Aliivibrio_sp._A10_bc56__testmultiplegenomes.RAST.CDS.1595 | -
hydrogen carbonate L glutamine amido ligase ADP forming carbamate phosphorylating | H2O + 2 ATP + L-Glutamine + H2CO3 => 2 ADP + Phosphate + L-Glutamate + 2 H+ + Carbamoylphosphate | cytosol_0 | 6.3.5.5 | Aliivibrio_sp._A10_bc56__testmultiplegenomes.RAST.CDS.1536 and Aliivibrio_sp._A10_bc56__testmultiplegenomes.RAST.CDS.1535 | -
Carbamoyl-phosphate:L-aspartate carbamoyltransferase | L-Aspartate + Carbamoylphosphate => Phosphate + H+ + N-Carbamoyl-L-aspartate | cytosol_0 | 2.1.3.2 | Aliivibrio_sp._A10_bc56__testmultiplegenomes.RAST.CDS.652 or Aliivibrio_sp._A10_bc56__testmultiplegenomes.RAST.CDS.653 | -
Cytidine 5 monophosphate phosphoribohydrolase | H2O + CMP <=> ribose-5-phosphate + Cytosine | cytosol_0 | 3.2.2.10 | Aliivibrio_sp._A10_bc56__testmultiplegenomes.RAST.CDS.1662 | -
Cytosine aminohydrolase | H2O + H+ + Cytosine => NH3 + Uracil | cytosol_0 | 3.5.4.1 | Aliivibrio_sp._A10_bc56__testmultiplegenomes.RAST.CDS.1595 | -
2 Deoxyuridine 5 diphosphate oxidized thioredoxin 2 oxidoreductase | UDP + trdrd => H2O + dUDP + trdox | cytosol_0 | 1.17.4.1 | Aliivibrio_sp._A10_bc56__testmultiplegenomes.RAST.CDS.2293 or Aliivibrio_sp._A10_bc56__testmultiplegenomes.RAST.CDS.2294 | -
NADPH oxidized thioredoxin oxidoreductase | NADP + trdrd => NADPH + H+ + trdox | cytosol_0 | 1.6.4.5, 1.8.1.9 | Aliivibrio_sp._A10_bc56__testmultiplegenomes.RAST.CDS.1988 | -
ATP UDP phosphotransferase | ATP + UDP <=> ADP + UTP | cytosol_0 | 2.7.4.6 | Aliivibrio_sp._A10_bc56__testmultiplegenomes.RAST.CDS.1685 | -
Uridine triphosphate pyrophosphohydrolase | H2O + UTP => PPi + 2 H+ + UMP | cytosol_0 | 3.6.1.19, 3.6.1.8 | Aliivibrio_sp._A10_bc56__testmultiplegenomes.RAST.CDS.548 | -
UTP L glutamine amido ligase ADP forming | H2O + ATP + L-Glutamine + UTP => ADP + Phosphate + L-Glutamate + CTP + 2 H+ | cytosol_0 | 6.3.4.2 | Aliivibrio_sp._A10_bc56__testmultiplegenomes.RAST.CDS.547 | -
2 Deoxyuridine 5 triphosphate oxydized thioredoxin 2 oxidoreductase | UTP + trdrd => H2O + dUTP + trdox | cytosol_0 | 1.17.4.2 | Aliivibrio_sp._A10_bc56__testmultiplegenomes.RAST.CDS.3770 | -
UTP:ammonia ligase(ADP-forming) | ATP + NH3 + UTP => ADP + Phosphate + CTP + 2 H+ | cytosol_0 | 6.3.4.2 | Aliivibrio_sp._A10_bc56__testmultiplegenomes.RAST.CDS.547 | -